Organism: Homo sapiens
Evidence: text mining, prediction, high-throughput screens or automatic expansion of pathway diagrams; not curated as such by hand

Text-mined or predicted regulation:
- RPS6KA3 (Ribosomal protein S6 kinase alpha-3) acts on [this gene product] [NetworKIN; PMID 17570479]
- AR (Androgen receptor) regulates transcription of [this gene product] [HTRIdb, ReMap, DoRothEA confidence D; PMID 20610535]
- Transcription factors without a cited paper, each regulates transcription of [this gene product]: ARNT, BRF2, CEBPB, EOMES, FOSL2, FOXM1, FOXP1, GRHL2, HOXA9, JUN, JUND, KLF4, MAFK, MEIS1, MYOD1, NANOG, NFIC, PAX6, PAX8, PBX3, PGR, POU4F2, PPARG, RUNX2, SOX10, SOX2, STAT3, TCF12, TEAD4, ZNF750 [ReMap, DoRothEA confidence D]; CEBPA, ESR1, FOS, GATA3, TAL1, TP53 [PAZAR, ReMap, DoRothEA confidence B]; CTCF, EGR1, HNF4A, PRDM14, RUNX1, SPI1, STAT1, TFAP2C [PAZAR, DoRothEA confidence D]; EP300 [ENCODE-proximal]; ERG, FOXO1, KLF9, MEF2A, TEAD1 [ARACNe-GTEx, ReMap, DoRothEA confidence C]; ETS1, MITF [ARACNe-GTEx, PAZAR, ReMap, DoRothEA confidence B]; GATA2 [JASPAR, PAZAR, ReMap, DoRothEA confidence B]; POU5F1 [JASPAR, ReMap, DoRothEA confidence C]; TP63, TP73 [HOCOMOCO, ReMap, DoRothEA confidence C]

Target: SASH1
Identifier: O94885
Protein name: SAM and SH3 domain-containing protein 1